Pathway: Pentose and glucuronate interconversions - Natronosalvus rutilus
KEGG pathway sawl00040
Organism: Natronosalvus rutilus (Prokaryotes > Archaea > Methanobacteriota > Natronosalvus)
The steps and any description are KEGG's general ones. This genome's genes are matched to them by orthology.
Class: Metabolism > Carbohydrate metabolism

[Reactions]
UDP-glucose <=> UDP-glucuronate. UDP-glucose + H2O + 2 NAD+ <=> UDP-glucuronate + 2 NADH + 2 H+ (R00286, EC 1.1.1.22). Catalysed by UDPglucose 6-dehydrogenase: NGM29_08160.
D-Altronate => 2-Dehydro-3-deoxy-D-gluconate. D-Altronate <=> 2-Dehydro-3-deoxy-D-gluconate + H2O (R01540, EC 4.2.1.7). Catalysed by altronate dehydratase small subunit: NGM29_05975; altronate dehydratase large subunit: NGM29_05985.
D-Xylose => D-Xylonolactone. D-Xylose + NAD+ <=> D-Xylonolactone + NADH + H+ (R01429, EC 1.1.1.121, 1.1.1.175). Catalysed by D-xylose 1-dehydrogenase (NADP+, D-xylono-1,5-lactone-forming): NGM29_17795.
2,5-Dioxopentanoate => 2-Oxoglutarate. 2,5-Dioxopentanoate + NADP+ + H2O <=> 2-Oxoglutarate + NADPH + H+ (R00264, EC 1.2.1.26). Catalysed by 2,5-dioxopentanoate dehydrogenase: NGM29_11675.
D-Xylose => D-Xylonolactone. D-Xylose + NADP+ <=> D-Xylonolactone + NADPH + H+ (R01430, EC 1.1.1.179). Catalysed by D-xylose 1-dehydrogenase (NADP+, D-xylono-1,5-lactone-forming): NGM29_17795.
D-Xylose => D-Xylono-1,4-lactone. D-Xylose + NADP+ <=> D-Xylono-1,4-lactone + NADPH + H+ (R12643, EC 1.1.1.424). Catalysed by D-xylose 1-dehydrogenase (NADP+, D-xylono-1,4-lactone-forming): NGM29_12785.
4-Deoxy-L-threo-hex-4-enopyranuronate <=> 5-Dehydro-4-deoxy-D-glucuronate (R13196, EC 4.2.99.25). Catalysed by unsaturated pyranuronate lyase: NGM29_04260.
